Organism: Ananas comosus
Source: MapMan bin assignment (PLAZA 5.0)

Polypeptide (14):
LOC109708496 LOC109707800 LOC109723018 LOC109719205 Aco016113 LOC109724504 Aco022208 Aco005608 Aco027355 LOC109716201 LOC109718246 LOC109720763 Aco003580 Aco003581

Receptor (10):
- LOC109715364 (probable receptor-like protein kinase At5g61350)
- LOC109708926 (receptor-like protein kinase HERK 1)
- Aco002557
- LOC109713327 (probable receptor-like protein kinase At1g30570)
- Aco001484
- Aco014392
- Aco014821
- Aco016615
- Aco018669
- LOC109712164 (probable receptor-like protein kinase At4g39110)

Receptor CrRLK1L chaperone (4):
LOC109711222, Aco000843, Aco028227, LOC109725205

MapMan bin: Phytohormone action > signalling peptides > CRP (cysteine-rich-peptide) category > RALF/RALFL-peptide activity
Identifier: 11.10.2.4
Parent bin: Phytohormone action > signalling peptides > CRP (cysteine-rich-peptide) category
Child terms with annotated genes: Phytohormone action > signalling peptides > CRP (cysteine-rich-peptide) category > RALF/RALFL-peptide activity > RALF/RALFL-precursor polypeptide (14); Phytohormone action > signalling peptides > CRP (cysteine-rich-peptide) category > RALF/RALFL-peptide activity > RALF-peptide receptor (CrRLK1L) (10); Phytohormone action > signalling peptides > CRP (cysteine-rich-peptide) category > RALF/RALFL-peptide activity > receptor CrRLK1L chaperone (LLG) (4)
